Pathway: Toll-like receptor signaling pathway - Rhopilema esculentum
KEGG pathway res04620
Organism: Rhopilema esculentum (Eukaryotes > Animals > other Eumetazoa > Cnidarians)
Genes are placed on KEGG's reference pathway by orthology. The organism may not use every step.
Only part of this genome's gene assignments is listed here.
Class: Organismal Systems > Immune system

[Interactions and regulation (reference wiring, genes placed by orthology)]
  135691639 [RAC1] activates 135681870 [PIK3CA_B_D]/135694922 [PIK3R1_2_3].
  135681870 [PIK3CA_B_D]/135694922 [PIK3R1_2_3] indirectly activates 135681750 [AKT].
  135682894 [MYD88] activates 135695645 [TRAF6].
  135695645 [TRAF6] activates 135685309 [MAP3K7].
  135685309 [MAP3K7] activates 135691867 [MAP2K6] and 135691775 [MAP2K4] by phosphorylation.
  135691775 [MAP2K4] phosphorylates 135689946 [JNK].
  135689946 [JNK] phosphorylates 135689783 [JUN].
  135691867 [MAP2K6] phosphorylates 135692787 [P38].
  135692787 [P38] activates 135689783 [JUN].
  135691594 [MAP3K7IP1] binds 135685309 [MAP3K7].
  135695645 [TRAF6] activates 135685309 [MAP3K7].
  135686976 [MAP2K2] phosphorylates 135683997 [ERK].
  135683997 [ERK] activates 135689783 [JUN].

[Genes]
  135681870: phosphatidylinositol 4,5-bisphosphate 3-kinase catalytic subunit beta isoform-like [K00922; EC 2.7.1.153]
  135694922: phosphatidylinositol 3-kinase regulatory subunit alpha-like [K02649]
  135695645: TNF receptor-associated factor 6-like isoform X1 [K03175; EC 2.3.2.27]
  135686976: dual specificity mitogen-activated protein kinase kinase 2-like [K04369; EC 2.7.12.2]
  135683997: mitogen-activated protein kinase 1-like [K04371; EC 2.7.11.24]
  135691639: ras-related C3 botulinum toxin substrate 1 [K04392]
  135693667: caspase-3-like [K04398; EC 3.4.22.61]
  135693995: LOW QUALITY PROTEIN: caspase-7-like [K04398; EC 3.4.22.61]
  135693996: caspase-8-like [K04398; EC 3.4.22.61]
  135691594: TAK1-binding protein 1 [K04403]
  135685309: mitogen-activated protein kinase kinase kinase 7-like [K04427; EC 2.7.11.25]
  135691775: dual specificity mitogen-activated protein kinase kinase 4-like [K04430; EC 2.7.12.2]
  135691867: dual specificity mitogen-activated protein kinase kinase 6-like [K04433; EC 2.7.12.2]
  135689946: stress-activated protein kinase JNK-like [K04440; EC 2.7.11.24]
  135692787: mitogen-activated protein kinase 14-like isoform X1 [K04441; EC 2.7.11.24]
  135689783: transcription factor AP-1 [K04448]
  135681750: RAC-gamma serine/threonine-protein kinase-like [K04456; EC 2.7.11.1]
  135681046: inhibitor of nuclear factor kappa-B kinase subunit alpha-like [K04467; EC 2.7.11.10]
  135682894: myeloid differentiation primary response protein MyD88 [K04729]
  135681714: nuclear factor NF-kappa-B p105 subunit-like [K04734]
  135681723: NF-kappa-B inhibitor alpha-like isoform X1 [K04734]
  135681243: toll-interacting protein [K05402]
  135692594: serine\/threonine-protein kinase TBK1-like [K05410; EC 2.7.11.10]
